Pathway: O-Antigen nucleotide sugar biosynthesis - Leuconostoc gasicomitatum
KEGG pathway lgs00541
Organism: Leuconostoc gasicomitatum (Prokaryotes > Bacteria > Bacilli > Leuconostoc)
The steps and any description are KEGG's general ones. This genome's genes are matched to them by orthology.
Class: Metabolism > Glycan biosynthesis and metabolism

CMP-KDO biosynthesis, ribulose-5P => CMP-KDO (module M00063, partly present)
Step 1: D-Ribulose 5-phosphate <=> D-Arabinose 5-phosphate. D-Arabinose 5-phosphate <=> D-Ribulose 5-phosphate (R01530, EC 5.3.1.13). Catalysed by arabinose-5-phosphate isomerase: kdsD (LEGAS_0937).
Step 2: D-Arabinose 5-phosphate => 3-Deoxy-D-manno-octulosonate 8-phosphate. 3-Deoxy-D-manno-octulosonate 8-phosphate + Orthophosphate <=> Phosphoenolpyruvate + D-Arabinose 5-phosphate + H2O (R03254, EC 2.5.1.55). Catalysed by 2-dehydro-3-deoxyphosphooctonate aldolase (KDO 8-P synthase): kdsA (LEGAS_0938).
Step 3: 3-Deoxy-D-manno-octulosonate 8-phosphate => 3-Deoxy-D-manno-octulosonate. Reaction R03350. No gene is listed for this step.
Step 4: 3-Deoxy-D-manno-octulosonate => CMP-3-deoxy-D-manno-octulosonate. Reaction R03351. No gene is listed for this step.

Further reactions
- dTDP-4-dehydro-beta-L-rhamnose => dTDP-L-rhamnose. dTDP-L-rhamnose + NADP+ <=> dTDP-4-dehydro-beta-L-rhamnose + NADPH + H+ (R02777, EC 1.1.1.133). Catalysed by dTDP-4-dehydrorhamnose reductase: rfbD (LEGAS_0711).
- D-Glucose 1-phosphate <=> UDP-glucose. UTP + D-Glucose 1-phosphate <=> Diphosphate + UDP-glucose (R00289, EC 2.7.7.9). Catalysed by UTP--glucose-1-phosphate uridylyltransferase: galU (LEGAS_0661).
- N-Acetyl-alpha-D-glucosamine 1-phosphate => UDP-N-acetyl-alpha-D-glucosamine. UTP + N-Acetyl-alpha-D-glucosamine 1-phosphate <=> Diphosphate + UDP-N-acetyl-alpha-D-glucosamine (R00416, EC 2.7.7.23). Catalysed by bifunctional UDP-N-acetylglucosamine pyrophosphorylase / glucosamine-1-phosphate N-acetyltransferase: glmU (LEGAS_0508).
